MapMan bin: Protein biosynthesis > ribosome biogenesis > small ribosomal subunit (SSU) > SSU processome > pre-40S ribosomal subunit nuclear export
Species: Lupinus albus
Database: MapMan bin assignment (PLAZA 5.0)
Identifier: 17.1.3.2.2
Parent bin: Protein biosynthesis > ribosome biogenesis > small ribosomal subunit (SSU) > SSU processome
Child terms with annotated genes: Protein biosynthesis > ribosome biogenesis > small ribosomal subunit (SSU) > SSU processome > pre-40S ribosomal subunit nuclear export > export factor (Ltv1) (1); Protein biosynthesis > ribosome biogenesis > small ribosomal subunit (SSU) > SSU processome > pre-40S ribosomal subunit nuclear export > export factor (Dim2) (2); Protein biosynthesis > ribosome biogenesis > small ribosomal subunit (SSU) > SSU processome > pre-40S ribosomal subunit nuclear export > protein kinase (RIO2) (1)

Protein biosynthesis > ribosome biogenesis > small ribosomal subunit (SSU) > SSU processome > pre-40S ribosomal subunit nuclear export > export factor (Ltv1) (1):
Lalb_Chr03g0033831

Protein biosynthesis > ribosome biogenesis > small ribosomal subunit (SSU) > SSU processome > pre-40S ribosomal subunit nuclear export > export factor (Dim2) (2):
Lalb_Chr15g0082451, Lalb_Chr20g0115311

Protein biosynthesis > ribosome biogenesis > small ribosomal subunit (SSU) > SSU processome > pre-40S ribosomal subunit nuclear export > protein kinase (RIO2) (1):
- Lalb_Chr08g0233091
